# Protein homeostasis > protein quality control > ER Quality Control (ERQC) machinery > BiP chaperone system > ERdj3B-BiP-SDF2 chaperone complex > component SDF2

Organism: Calamus simplicifolius
Source: MapMan bin assignment (PLAZA 5.0)

Genes assigned to this bin (5):
CALSI_Maker00026987, CALSI_Maker00013687, CALSI_Maker00023565, CALSI_Maker00049890, CALSI_Maker00023383

Identifier: 19.1.1.2.1.3
Parent bin: Protein homeostasis > protein quality control > ER Quality Control (ERQC) machinery > BiP chaperone system > ERdj3B-BiP-SDF2 chaperone complex
